Organism: Botrytis paeoniae. Proteins placed by automatic annotation (unreviewed entries).

Sub-pathway: 2-oxobutanoate from L-threonine
Step 1 of 1: threonine ammonia-lyase (EC 4.3.1.19). Genes: BPAE_0019g00240 (A0A4Z1G3Y2)
  L-threonine = 2-oxobutanoate + NH4(+) [RHEA:22108]

Sub-pathway: L-isoleucine from 2-oxobutanoate
Step 1 of 4: acetolactate synthase (EC 2.2.1.6). Genes: BPAE_0102g00090 (A0A4Z1FRW5)
  2 pyruvate + H(+) = (2S)-2-acetolactate + CO2 [RHEA:25249]
Step 2 of 4: ketol-acid reductoisomerase (NADP(+)) (EC 1.1.1.86); ketol-acid reductoisomerase [NAD(P)(+)] (EC 1.1.1.383). Genes: BPAE_0128g00100 (A0A4Z1FKI8)
  (2R)-2,3-dihydroxy-3-methylbutanoate + NADP(+) = (2S)-2-acetolactate + NADPH + H(+) [RHEA:22068]
  (2R,3R)-2,3-dihydroxy-3-methylpentanoate + NADP(+) = (S)-2-ethyl-2-hydroxy-3-oxobutanoate + NADPH + H(+) [RHEA:13493]
Step 3 of 4: dihydroxy-acid dehydratase (EC 4.2.1.9). Genes: BPAE_0323g00040 (A0A4Z1F5K0), BPAE_0341g00010 (A0A4Z1F7V1)
  (2R,3R)-2,3-dihydroxy-3-methylpentanoate = (S)-3-methyl-2-oxopentanoate + H2O [RHEA:27694]
  (2R)-2,3-dihydroxy-3-methylbutanoate = 3-methyl-2-oxobutanoate + H2O [RHEA:24809]

Not placed at a step:
Other members. Genes: BPAE_0031g00300 (A0A4Z1FUG4)

Pathway: L-isoleucine biosynthesis (amino-acid biosynthesis) in Botrytis paeoniae.
